N-acetylmuramate degradation in Lyngbya aestuarii BL J

Class: Amino-sugar metabolism. Proteins placed by automatic annotation (unreviewed entries).

Member: N-acetylmuramic acid 6-phosphate etherase (EC 4.2.1.126). Genes: murQ (M595_5045, U7QAX4)
  N-acetyl-D-muramate 6-phosphate + H2O = N-acetyl-D-glucosamine 6-phosphate + (R)-lactate [RHEA:26410]
